Benzoate degradation - Staphylococcus lloydii
KEGG pathway sllo00362
Organism: Staphylococcus lloydii (Prokaryotes > Bacteria > Bacilli > Staphylococcus)
The steps and any description are KEGG's general ones. This genome's genes are matched to them by orthology.
Class: Metabolism > Xenobiotics biodegradation and metabolism

[Reactions]
* Catechol => 2-Hydroxymuconate semialdehyde. Catechol + Oxygen <=> 2-Hydroxymuconate semialdehyde (R00816, EC 1.13.11.2). Catalysed by catechol 2,3-dioxygenase: ISP08_02425.
* 2-Hydroxymuconate <=> gamma-Oxalocrotonate (R03966, EC 5.3.2.6). Catalysed by 4-oxalocrotonate tautomerase: ISP08_07320.
* 3-Oxoadipyl-CoA => Succinyl-CoA + Acetyl-CoA. Succinyl-CoA + Acetyl-CoA <=> CoA + 3-Oxoadipyl-CoA (R00829, EC 2.3.1.16). Catalysed by acetyl-CoA acyltransferase: ISP08_01495.
* 3-Hydroxypimeloyl-CoA => 3-Oxopimeloyl-CoA. 3-Hydroxypimeloyl-CoA + NAD+ <=> 3-Oxopimeloyl-CoA + NADH + H+ (R05305, EC 1.1.1.35). Catalysed by 3-hydroxyacyl-CoA dehydrogenase: ISP08_01500.
* 3-Oxopimeloyl-CoA => Glutaryl-CoA. 3-Oxopimeloyl-CoA + CoA <=> Glutaryl-CoA + Acetyl-CoA (R05586, EC 2.3.1.16). Catalysed by acetyl-CoA acyltransferase: ISP08_01495.
* Glutaryl-CoA => Crotonoyl-CoA. Glutaryl-CoA + Electron-transferring flavoprotein <=> Crotonoyl-CoA + Reduced electron-transferring flavoprotein + CO2 (R02488, EC 1.3.8.6). Catalysed by glutaryl-CoA dehydrogenase: ISP08_01505.
* Acetoacetyl-CoA => Acetyl-CoA. 2 Acetyl-CoA <=> CoA + Acetoacetyl-CoA (R00238, EC 2.3.1.16, 2.3.1.9). Catalysed by acetyl-CoA C-acetyltransferase: ISP08_02245, ISP08_10860; acetyl-CoA acyltransferase: ISP08_01495.
* 3-Sulfocatechol => 2-Hydroxymuconate. 3-Sulfocatechol + Oxygen + H2O <=> 2-Hydroxymuconate + Sulfite (R07795, EC 1.13.11.2). Catalysed by catechol 2,3-dioxygenase: ISP08_02425.
